A KEGG organism pathway
Organism: Girardinichthys multiradiatus (darkedged splitfin) (Eukaryotes > Animals > Fishes > other Teleostei)
The steps and any description are KEGG's general ones. This genome's genes are matched to them by orthology.

[Reactions]
* Phosphatidylcholine => Linoleate. Phosphatidylcholine + H2O <=> 1-Acyl-sn-glycero-3-phosphocholine + Linoleate (R07064, EC 3.1.1.4). Catalysed by secretory phospholipase A2: pla2g12b (124859008), 124863414, 124864859, 124868236, pla2g12a (124868980), 124872100, pla2g3 (124872237), 124877275, 124877493, 124878068, proca1 (124884149); phospholipase B1, membrane-associated: plb1 (124855619), 124881653, si:dkey-177p2.18 (124882302); cytosolic phospholipase A2: pla2g4ab (124874186); calcium-independent phospholipase A2: pla2g6 (124868132); HRAS-like suppressor 3: 124855715, 124859960, plaat1l (124861954), 124865197, 124877726, 124877727, 124877920, 124878533.
* Linoleate => 9(10)-EpOME. Linoleate + Oxygen + NADPH + H+ <=> 9(10)-EpOME + NADP+ + H2O (R07055, EC 1.14.14.1). Catalysed by cytochrome P450 family 2 subfamily J: 124873252, 124873920; cytochrome P450 family 3 subfamily A: 124859475, 124868738, 124868739.
* Linoleate => 12(13)-EpOME. Linoleate + Oxygen + NADPH + H+ <=> 12(13)-EpOME + NADP+ + H2O (R07056, EC 1.14.14.1). Catalysed by cytochrome P450 family 2 subfamily J: 124873252, 124873920; cytochrome P450 family 3 subfamily A: 124859475, 124868738, 124868739.

The pathway described above: Linoleic acid metabolism - Girardinichthys multiradiatus (darkedged splitfin)
KEGG pathway gmu00591
Class: Metabolism > Lipid metabolism
